# RNA degradation - Fastidiosipila sanguinis
KEGG pathway fsa03018
Organism: Fastidiosipila sanguinis (Prokaryotes > Bacteria > Clostridia > Fastidiosipila)
Derived from the reference map by orthology, which does not show that the pathway is active here.
Class: Genetic Information Processing > Folding, sorting and degradation

The correct processing, quality control and turnover of cellular RNA molecules are critical to many aspects in the expression of genetic information. In eukaryotes, two major pathways of mRNA decay exist and both pathways are initiated by poly(A) shortening of the mRNA. In the 5' to 3' pathway, this is followed by decapping which then permits the 5' to 3' exonucleolytic degradation of transcripts. In the 3' to 5' pathway, the exosome, a large multisubunit complex, plays a key role. The exosome exists in archaeal cells, too. In bacteria, endoribonuclease E, a key enzyme involved in RNA decay and processing, organizes a protein complex called degradosome. RNase E or R interacts with the phosphate-dependent exoribonuclease polynucleotide phosphorylase, DEAD-box helicases, and additional factors in the RNA-degrading complex.

## Genes
- C5Q98_01180: phosphopyruvate hydratase [K01689; EC 4.2.1.11]
- C5Q98_02935: polyribonucleotide nucleotidyltransferase [K00962; EC 2.7.7.8]
- rnr (C5Q98_05280): ribonuclease R [K12573; EC 3.1.13.1]
- C5Q98_03240: transcription termination factor Rho [K03628]
- rny (C5Q98_03510): ribonuclease Y [K18682; EC 3.1.-.-]
- C5Q98_04430: ribonuclease J [K12574; EC 3.1.-.-]
- pfkA (C5Q98_01905): 6-phosphofructokinase [K00850; EC 2.7.1.11]
- C5Q98_03655: molecular chaperone DnaK [K04043]
- groL (C5Q98_02905): chaperonin GroEL [K04077; EC 5.6.1.7]
- C5Q98_02305: hypothetical protein [K03666]
- ppk1 (C5Q98_03615): polyphosphate kinase 1 [K00937; EC 2.7.4.1]
